Organism: Physcomitrium patens
Source: MapMan bin assignment (PLAZA 5.0)

Genes assigned to this bin (2):
- LOC112291468 (ceramide kinase)
- LOC112278893 (ceramide kinase)

MapMan bin: Lipid metabolism > sphingolipid biosynthesis > ceramide kinase
Identifier: 5.4.13
Parent bin: Lipid metabolism > sphingolipid biosynthesis
